Organism: Sphaeramia orbicularis. Proteins placed by automatic annotation (unreviewed entries).

Other members. Genes: papss1 (A0A672YP45), LOC115434214 (A0A673AVG1)

Pathway: sulfate assimilation (sulfur metabolism) in Sphaeramia orbicularis.
